Terpenoid backbone biosynthesis in Yersinia rohdei ATCC 43380
Subsystem of AGORA2 Yersinia rohdei ATCC 43380, a genome-scale metabolic model of Yersinia rohdei ATCC 43380, version 2.01. It holds 14 reactions and 10 genes.

reaction | equation | compartment | EC | gene rule | PMID
1-deoxy-D-xylulose 5-phosphate synthase | Glyceraldehyde 3-phosphate + H+ + Pyruvate => CO2 + 1-deoxy-D-xylulose 5-phosphate | cytosol | 4.1.3.37 | 527004.3.3572.peg | -
1-deoxy-D-xylulose reductoisomerase, reversible | 1-deoxy-D-xylulose 5-phosphate + H+ + NADPH <=> 2-C-methyl-D-erythritol 4-phosphate + NADP+ | cytosol | 1.1.1.267 | g.2092.peg.1101 or g.2092.peg.1203 | -
2-C-methyl-D-erythritol 4-phosphate cytidylyltransferase | 2-C-methyl-D-erythritol 4-phosphate + CTP + H+ => 4-(cytidine 5-diphospho)-2-C-methyl-D-erythritol + Diphosphate | cytosol | 2.7.7.60 | g.2092.peg.470 | -
4-(cytidine 5-diphospho)-2-C-methyl-D-erythritol kinase | 4-(cytidine 5-diphospho)-2-C-methyl-D-erythritol + ATP => 2-phospho-4-(cytidine 5-diphospho)-2-C-methyl-D-erythritol + ADP + H+ | cytosol | 2.7.1.148 | g.2092.peg.1384 | -
2-C-methyl-D-erythritol 2,4-cyclodiphosphate synthase | 2-phospho-4-(cytidine 5-diphospho)-2-C-methyl-D-erythritol => 2-C-methyl-D-erythritol 2,4-cyclodiphosphate + CMP | cytosol | 4.6.1.12 | g.2092.peg.160 | -
2C-methyl-D-erythritol 2,4 cyclodiphosphate dehydratase | 2-C-methyl-D-erythritol 2,4-cyclodiphosphate + NADH => 1-hydroxy-2-methyl-2-(E)-butenyl 4-diphosphate + H2O + NAD+ | cytosol | 1.17.7.1 | g.2092.peg.2541 | -
1-hydroxy-2-methyl-2-(E)-butenyl 4-diphosphate reductase (dmpp) | 1-hydroxy-2-methyl-2-(E)-butenyl 4-diphosphate + H+ + NADH => Dimethylallyl diphosphate + H2O + NAD+ | cytosol | 1.17.1.2 | g.2092.peg.2882 | -
4-hydroxy-3-methylbut-2-enyl diphosphate reductase (NADP), reversible | 1-hydroxy-2-methyl-2-(E)-butenyl 4-diphosphate + H+ + NADPH <=> Dimethylallyl diphosphate + H2O + NADP+ | cytosol | 1.17.1.2 | g.2092.peg.2882 | -
1-hydroxy-2-methyl-2-(E)-butenyl 4-diphosphate reductase (ipdp) | 1-hydroxy-2-methyl-2-(E)-butenyl 4-diphosphate + H+ + NADH => H2O + Isopentenyl diphosphate + NAD+ | cytosol | 1.17.1.2 | g.2092.peg.2882 | -
geranylgeranyltranstransferase | 2-trans,6-trans,10-trans-geranylgeranyl diphosphate(3-) + Isopentenyl diphosphate => all-trans-Pentaprenyl diphosphate + Diphosphate | cytosol | 2.5.1.81 | g.2092.peg.3662 or g.2092.peg.2783 | -
trans-pentaprenyltranstransferase | Isopentenyl diphosphate + all-trans-Pentaprenyl diphosphate => all-trans-Hexaprenyl diphosphate + Diphosphate | cytosol | 2.5.1.90 | g.2092.peg.2783 or g.2092.peg.3662 | -
trans-hexaprenyltranstransferase | all-trans-Hexaprenyl diphosphate + Isopentenyl diphosphate => all-trans-Heptaprenyl diphosphate + Diphosphate | cytosol | 2.5.1.30 | g.2092.peg.2783 or g.2092.peg.3662 | -
all-trans-Heptaprenyltransferase | all-trans-Heptaprenyl diphosphate + Isopentenyl diphosphate => all-trans-Octaprenyl diphosphate + Diphosphate | cytosol | 2.5.1.90 | g.2092.peg.2783 or g.2092.peg.3662 | -
isopentenyl-diphosphateNAD(P)+ oxidoreductase | 1-hydroxy-2-methyl-2-(E)-butenyl 4-diphosphate + H+ + NADPH => H2O + Isopentenyl diphosphate + NADP+ | cytosol | 1.17.1.2 | g.2092.peg.2882 | -